L-methionine biosynthesis via de novo pathway in Spirosoma agri

Class: Amino-acid biosynthesis. Proteins placed by automatic annotation (unreviewed entries).

Sub-pathway: L-homocysteine from O-succinyl-L-homoserine
Step 1 of 1. Genes: metZ (GK091_10785, A0A6M0IGH3)
  O-succinyl-L-homoserine + hydrogen sulfide = L-homocysteine + succinate [RHEA:27826]

Sub-pathway: L-homoserine from L-aspartate
Step 1 of 3: aspartate kinase (EC 2.7.2.4). Genes: GK091_01455 (A0A6M0IBH6), GK091_26980 (A0A6M0IQE9)
  L-aspartate + ATP = 4-phospho-L-aspartate + ADP [RHEA:23776]
Step 1 of 3: aspartate kinase (EC 2.7.2.4); homoserine dehydrogenase (EC 1.1.1.3). Genes: thrA (GK091_19460, A0A6M0IML0)
  L-aspartate + ATP = 4-phospho-L-aspartate + ADP [RHEA:23776]
  L-homoserine + NAD(+) = L-aspartate 4-semialdehyde + NADH + H(+) [RHEA:15757]
  L-homoserine + NADP(+) = L-aspartate 4-semialdehyde + NADPH + H(+) [RHEA:15761]
Step 2 of 3: aspartate-semialdehyde dehydrogenase (EC 1.2.1.11). Genes: asd (GK091_17160, A0A6M0IJY5)
  L-aspartate 4-semialdehyde + phosphate + NADP(+) = 4-phospho-L-aspartate + NADPH + H(+) [RHEA:24284]

Sub-pathway: L-methionine from L-homocysteine (MetE route)
Step 1 of 1: 5-methyltetrahydropteroyltriglutamate--homocysteine S-methyltransferase (EC 2.1.1.14). Genes: metE (GK091_08155, A0A6M0IGB1)
  5-methyltetrahydropteroyltri-L-glutamate + L-homocysteine = tetrahydropteroyltri-L-glutamate + L-methionine [RHEA:21196]

Sub-pathway: L-methionine from L-homocysteine (MetH route)
Step 1 of 1: methionine synthase (EC 2.1.1.13). Genes: metH (GK091_21585, A0A6M0IPL3)
  (6S)-5-methyl-5,6,7,8-tetrahydrofolate + L-homocysteine = (6S)-5,6,7,8-tetrahydrofolate + L-methionine [RHEA:11172]

Sub-pathway: O-acetyl-L-homoserine from L-homoserine
Step 1 of 1: homoserine O-acetyltransferase (EC 2.3.1.31). Genes: metX (GK091_03810, A0A6M0ICQ0)
  L-homoserine + acetyl-CoA = O-acetyl-L-homoserine + CoA [RHEA:13701]
